allantoin degradation to ureidoglycolate I (urea producing)

Organism: Zea mays Ky21
Source: MaizeGDB_E2P2_Ky21 E2P2 pathway table (computationally predicted pathway/genome database)

Reactions in order:
1. (S)-(+)-allantoin + H2O => H+ + allantoate (EC 3.5.2.5; ALLANTOINASE-RXN)
   enzyme: allantoinase, encoded by Zm00031ab142170, Zm00031ab451850
2. H2O + allantoate => (S)-ureidoglycolate + urea (EC 3.5.3.4; ALLANTOICASE-RXN)
   no enzyme is linked to this step in the database

Genes (2): Zm00031ab142170, Zm00031ab451850

Identifier: PWY-5697
Pathway class: Allantoin Degradation
Evidence in the reference record: computational

Summary (from the reference record of this pathway):
Many organisms that degrade (S)-(+)-allantoin do so with the concomitant production of urea. There are two steps in which urea can form during allantoin degradation, and the first of them is the conversion of allantoate to (S)-ureidoglycolate (other organisms can perform this conversion with production of ammonia, see allantoin degradation to ureidoglycolate II (ammonia producing)). The enzyme responsible for this reaction is allantoicase, also known as allantoate amidinohydrolase. The urea that is formed is usually broken down to ammonia, either directly, by the enzyme urease, or in two steps, via the intermediate urea-1-carboxylate (see Urea Degradation).
